Organism: Siminovitchia fortis. Proteins placed by automatic annotation (unreviewed entries).

Sub-pathway: UMP from uracil
Step 1 of 1: uracil phosphoribosyltransferase (EC 2.4.2.9). Genes: upp (D4N35_004535, A0A443IZB9)
  UMP + diphosphate = 5-phospho-alpha-D-ribose 1-diphosphate + uracil [RHEA:13017]

Pathway: UMP biosynthesis via salvage pathway (pyrimidine metabolism) in Siminovitchia fortis.
